Adenosylcobalamin biosynthesis in Mesorhizobium sangaii

Class: Cofactor biosynthesis. Proteins placed by automatic annotation (unreviewed entries).

Sub-pathway: cob(II)yrinate a,c-diamide from precorrin-2 (aerobic route)
Step 9 of 10: hydrogenobyrinic acid a,c-diamide synthase (glutamine-hydrolyzing) (EC 6.3.5.9). Genes: cobB (HNQ71_003153, A0A841PK72)
  hydrogenobyrinate + 2 L-glutamine + 2 ATP + 2 H2O = hydrogenobyrinate a,c-diamide + 2 L-glutamate + 2 ADP + 2 phosphate + 2 H(+) [RHEA:12544]

Sub-pathway: adenosylcobalamin from cob(II)yrinate a,c-diamide
Step 2 of 7: corrinoid adenosyltransferase (EC 2.5.1.17). Genes: HNQ71_003208 (A0A841P5D3), HNQ71_005637 (A0A841PWN3)
  2 cob(II)yrinate a,c diamide + reduced [electron-transfer flavoprotein] + 2 ATP = 2 adenosylcob(III)yrinate a,c-diamide + 2 triphosphate + oxidized [electron-transfer flavoprotein] + 3 H(+) [RHEA:11528]
  2 cob(II)alamin + reduced [electron-transfer flavoprotein] + 2 ATP = 2 adenosylcob(III)alamin + 2 triphosphate + oxidized [electron-transfer flavoprotein] + 3 H(+) [RHEA:28671]
Step 5 of 7: adenosylcobinamide-phosphate guanylyltransferase (EC 2.7.7.62); adenosylcobinamide kinase (EC 2.7.1.156). Genes: HNQ71_003207 (A0A841PAH7)
  adenosylcob(III)inamide phosphate + GTP + H(+) = adenosylcob(III)inamide-GDP + diphosphate [RHEA:22712]
  adenosylcob(III)inamide + GTP = adenosylcob(III)inamide phosphate + GDP + H(+) [RHEA:15765]
  adenosylcob(III)inamide + ATP = adenosylcob(III)inamide phosphate + ADP + H(+) [RHEA:15769]
Step 7 of 7: adenosylcobinamide-GDP ribazoletransferase (EC 2.7.8.26). Genes: cobS (HNQ71_003152, A0A841PCK9)
  alpha-ribazole + adenosylcob(III)inamide-GDP = adenosylcob(III)alamin + GMP + H(+) [RHEA:16049]
  alpha-ribazole 5'-phosphate + adenosylcob(III)inamide-GDP = adenosylcob(III)alamin 5'-phosphate + GMP + H(+) [RHEA:23560]

Not placed at a step:
Member: threonine-phosphate decarboxylase (EC 4.1.1.81). Genes: HNQ71_003210 (A0A841P5T6)
  O-phospho-L-threonine + H(+) = (R)-1-aminopropan-2-yl phosphate + CO2 [RHEA:11492]
Other members. Genes: HNQ71_003158 (A0A841P589), HNQ71_003161 (A0A841P5I8), HNQ71_003160 (A0A841P5N7), HNQ71_003155 (A0A841PA97), HNQ71_003157 (A0A841PAC8), HNQ71_003159 (A0A841PPY9), cobD (HNQ71_003209, A0A841PQ36), cobQ (HNQ71_003299, A0A841PQD1)
